Organism: Thioflavicoccus mobilis 8321. Proteins placed by automatic annotation (unreviewed entries).

Sub-pathway: (R)-pantoate from 3-methyl-2-oxobutanoate
Step 1 of 2: 3-methyl-2-oxobutanoate hydroxymethyltransferase (EC 2.1.2.11). Genes: panB (Thimo_3512, L0H3K5)
  (6R)-5,10-methylene-5,6,7,8-tetrahydrofolate + 3-methyl-2-oxobutanoate + H2O = 2-dehydropantoate + (6S)-5,6,7,8-tetrahydrofolate [RHEA:11824]

Sub-pathway: beta-alanine from L-aspartate
Step 1 of 1: aspartate 1-decarboxylase (EC 4.1.1.11). Genes: panD (Thimo_3514, L0H1R5)
  L-aspartate + H(+) = beta-alanine + CO2 [RHEA:19497]

Sub-pathway: (R)-pantothenate from (R)-pantoate and beta-alanine
Step 1 of 1: pantoate--beta-alanine ligase (AMP-forming) (EC 6.3.2.1). Genes: panC (Thimo_3513, L0H3D5)
  (R)-pantoate + beta-alanine + ATP = (R)-pantothenate + AMP + diphosphate + H(+) [RHEA:10912]

Pathway: (R)-pantothenate biosynthesis (cofactor biosynthesis) in Thioflavicoccus mobilis 8321.
